EMBL GEMs Thermobispora bispora DSM 43833: Polyprenyl Metabolism
Organism: Thermobispora bispora DSM 43833
4 reactions and 1 gene.
The model file names no subsystems; reactions are grouped by the subsystem or pathway that their identifiers have in BiGG, VMH, KEGG or MetaCyc, so a group may be only a fragment of its pathway.

- Farnesyl diphosphate + 7 Isopentenyl diphosphate → 7 Diphosphate + (E,E,E,E,E,E,E,Z,Z) Decaprenyl diphosphate in the cytosol. DCPDPS, no gene assigned.
- Isopentenyl diphosphate + (E,E,E,E,E,E,E,Z,Z) Decaprenyl diphosphate → Diphosphate + Undecaprenyl diphosphate in the cytosol. UDPDPS2, encoded by WP_013131432.1.
- Farnesyl diphosphate + 7 Isopentenyl diphosphate → 7 Diphosphate + All trans Decaprenyl diphosphate in the cytosol. Decaprenyl synthase (EC 2.5.1.91), no gene assigned.
- Isopentenyl diphosphate + All trans Decaprenyl diphosphate → Diphosphate + Undecaprenyl diphosphate in the cytosol. Undecaprenyl-diphosphate synthase, encoded by WP_013131432.1.